Organism: Alkalibacillus haloalkaliphilus. Proteins placed by automatic annotation (unreviewed entries).

Sub-pathway: (S)-malate from isocitrate
Step 2 of 2: malate synthase (EC 2.3.3.9). Genes: AHA02nite_02340 (A0A511W264)
  glyoxylate + acetyl-CoA + H2O = (S)-malate + CoA + H(+) [RHEA:18181]

Pathway: glyoxylate cycle (carbohydrate metabolism) in Alkalibacillus haloalkaliphilus.
